Spermidine biosynthesis in Desmonostoc muscorum LEGE 12446

Class: Amine and polyamine biosynthesis. Proteins placed by automatic annotation (unreviewed entries).

Sub-pathway: spermidine from putrescine
Step 1 of 1: spermidine synthase (EC 2.5.1.16). Genes: speE (IQ276_04225, A0A8J6ZRK4)
  S-adenosyl 3-(methylsulfanyl)propylamine + putrescine = S-methyl-5'-thioadenosine + spermidine + H(+) [RHEA:12721]
